Path2Models BMID000000141562: Tropane, piperidine and pyridine alkaloid biosynthesis
Organism: Burkholderia sp. (strain CCGE1003)
5 reactions and 8 genes.
The model assigns no subsystems; reactions are grouped by the KEGG pathway of their KEGG reaction, so a group may be only a fragment of its pathway. Arrows are two-way because the pipeline did not curate directions.

1. L-Phenylalanine:2-oxoglutarate aminotransferase, EC 2.6.1.1, 2.6.1.24, 2.6.1.42, 2.6.1.5, 2.6.1.57, 2.6.1.58, 2.6.1.60, 2.6.1.7, 2.6.1.9
   2-oxoglutarate + L-phenylalanine ⇌ keto-phenylpyruvate + L-glutamate  (intracellular)
   Genes: BC1003_2271 or BC1003_3749 or BC1003_0308 or BC1003_2604 or BC1003_3159 or MetaCyc_GBXV_3818_MONOMER
   KEGG R00694

2. L-phenylalanine:pyruvate aminotransferase, EC 2.6.1.58
   pyruvate + L-phenylalanine ⇌ keto-phenylpyruvate + L-alanine zwitterion  (intracellular)
   Genes: BC1003_0308 or BC1003_2271 or BC1003_2604 or BC1003_3159 or BC1003_3749
   KEGG R00692

3. (S)-2-Amino-6-oxohexanoate hydro-lyase (spontaneous), EC 1.4.1.18
   H(+) + H2O + L-1-piperideine-6-carboxylate ⇌ allysine zwitterion  (intracellular)
   KEGG R02317

4. L-Lysine:NAD+ 6-oxidoreductase (deaminating), EC 1.4.1.18
   H2O + L-lysinium(1+) + NAD(+) ⇌ H(+) + NADH(2-) + NH4(+) + allysine zwitterion  (intracellular)
   Genes: MetaCyc_GBXV_1889_MONOMER
   KEGG R00446

5. L-lysine carboxy-lyase (cadaverine-forming), EC 4.1.1.18
   H(+) + L-lysinium(1+) ⇌ CO(2) + cadaverine  (intracellular)
   Genes: MetaCyc_GBXV_887_MONOMER
   KEGG R00462

Genes: BC1003_2271, BC1003_3749, BC1003_0308, BC1003_2604, BC1003_3159, MetaCyc_GBXV_3818_MONOMER, MetaCyc_GBXV_1889_MONOMER, MetaCyc_GBXV_887_MONOMER